Adenosylcobalamin biosynthesis in Rhodovulum steppense

Class: Cofactor biosynthesis. Proteins placed by automatic annotation (unreviewed entries).

Sub-pathway: cob(II)yrinate a,c-diamide from precorrin-2 (aerobic route)
Step 9 of 10: hydrogenobyrinic acid a,c-diamide synthase (glutamine-hydrolyzing) (EC 6.3.5.9). Genes: cobB (EV216_104138, A0A4R1Z0B9)
  hydrogenobyrinate + 2 L-glutamine + 2 ATP + 2 H2O = hydrogenobyrinate a,c-diamide + 2 L-glutamate + 2 ADP + 2 phosphate + 2 H(+) [RHEA:12544]

Sub-pathway: adenosylcobalamin from cob(II)yrinate a,c-diamide
Step 2 of 7: corrinoid adenosyltransferase (EC 2.5.1.17). Genes: EV216_104147 (A0A4R1YZ64)
  2 cob(II)yrinate a,c diamide + reduced [electron-transfer flavoprotein] + 2 ATP = 2 adenosylcob(III)yrinate a,c-diamide + 2 triphosphate + oxidized [electron-transfer flavoprotein] + 3 H(+) [RHEA:11528]
  2 cob(II)alamin + reduced [electron-transfer flavoprotein] + 2 ATP = 2 adenosylcob(III)alamin + 2 triphosphate + oxidized [electron-transfer flavoprotein] + 3 H(+) [RHEA:28671]
Step 2 of 7: corrinoid adenosyltransferase (EC 2.5.1.17). Genes: EV216_1037 (A0A4R1Z050)
  2 cob(II)alamin + reduced [electron-transfer flavoprotein] + 2 ATP = 2 adenosylcob(III)alamin + 2 triphosphate + oxidized [electron-transfer flavoprotein] + 3 H(+) [RHEA:28671]
  2 cob(II)yrinate a,c diamide + reduced [electron-transfer flavoprotein] + 2 ATP = 2 adenosylcob(III)yrinate a,c-diamide + 2 triphosphate + oxidized [electron-transfer flavoprotein] + 3 H(+) [RHEA:11528]
Step 5 of 7: adenosylcobinamide-phosphate guanylyltransferase (EC 2.7.7.62); adenosylcobinamide kinase (EC 2.7.1.156). Genes: EV216_101159 (A0A4R1Z3B4)
  adenosylcob(III)inamide phosphate + GTP + H(+) = adenosylcob(III)inamide-GDP + diphosphate [RHEA:22712]
  adenosylcob(III)inamide + ATP = adenosylcob(III)inamide phosphate + ADP + H(+) [RHEA:15769]
  adenosylcob(III)inamide + GTP = adenosylcob(III)inamide phosphate + GDP + H(+) [RHEA:15765]
Step 7 of 7: adenosylcobinamide-GDP ribazoletransferase (EC 2.7.8.26). Genes: cobS (EV216_105120, A0A4R1YY59)
  alpha-ribazole 5'-phosphate + adenosylcob(III)inamide-GDP = adenosylcob(III)alamin 5'-phosphate + GMP + H(+) [RHEA:23560]
  alpha-ribazole + adenosylcob(III)inamide-GDP = adenosylcob(III)alamin + GMP + H(+) [RHEA:16049]

Not placed at a step:
Other members. Genes: cobQ (EV216_13321, A0A4R1YIX1), cobQ (EV216_13320, A0A4R1YJ37), EV216_104134 (A0A4R1YZ57), EV216_104137 (A0A4R1YZ65), EV216_104135 (A0A4R1YZ88), EV216_104133 (A0A4R1YZA6), EV216_104132 (A0A4R1YZG9), EV216_104131 (A0A4R1YZT5), cobD (EV216_104149, A0A4R1Z0C7), cobQ (EV216_101183, A0A4R1Z3G5)
